Carbon fixation in photosynthetic organisms in Vibrio halioticoli
Subsystem of 71388.4 (emmamglass/ProbioticsAndWomensHealth), a genome-scale metabolic model of Vibrio halioticoli. It holds 3 reactions and 3 genes.
The model file names no subsystems; reactions are grouped by the subsystem or pathway that their identifiers have in BiGG, VMH, KEGG or MetaCyc, so a group may be only a fragment of its pathway.
Identifiers like vbr:A6E01_01155 are KEGG genes, often of other species, which seem to stand in for this genome's matching genes.

reaction | equation | compartment | EC | gene rule | PMID
5-phosphoribulose kinase | D-Ribulose5-phosphate + ATP <=> D-Ribulose 1,5-bisphosphate + ADP + H+ | cytosol | 2.7.1.19 | vbr:A6E01_01155 | -
Transketolase, Putative | D-fructose-6-phosphate + Glyceraldehyde3-phosphate <=> D-Xylulose5-phosphate + D-Erythrose4-phosphate | cytosol | 2.2.1.1 | vbr:A6E01_11025 | -
Sedoheptulose 1,7-Bisphosphate D-Glyceraldehyde-3-Phosphate-Lyase | Glycerone-phosphate + D-Erythrose4-phosphate <=> Sedoheptulose 1,7-bisphosphate | cytosol | 4.1.2.-, 4.1.2.13 | vbr:A6E01_11010 | -